Glycine, serine and threonine metabolism in Listeria innocua serovar 6a (strain CLIP 11262)
Subsystem of Path2Models BMID000000141186, a genome-scale metabolic model of Listeria innocua serovar 6a (strain CLIP 11262). It holds 19 reactions and 30 genes.
The model assigns no subsystems; reactions are grouped by the KEGG pathway of their KEGG reaction, so a group may be only a fragment of its pathway. Arrows are two-way because the pipeline did not curate directions.

reaction | equation | compartment | EC | gene rule | PMID
MNXR861_i: ATP:L-aspartate 4-phosphotransferase | ATP + L-aspartate(1-) <-> 4-phosphonato-L-aspartic acid(2-) + ADP | intracellular | 2.7.2.4 | LIN_RS06110 or dapG or LIN_RS12800 | -
MNXR832_i: L-Aspartate-4-semialdehyde:NADP+ oxidoreductase (phosphorylating) | H(+) + 4-phosphonato-L-aspartic acid(2-) + NADPH <-> L-aspartate 4-semialdehyde + NADP(+) + phosphate | intracellular | 1.2.1.11 | LIN_RS07525 | -
MNXR3044_i: L-Homoserine:NAD+ oxidoreductase | H(+) + NADH(2-) + L-aspartate 4-semialdehyde <-> L-homoserine zwitterion + NAD(+) | intracellular | 1.1.1.3 | LIN_RS13925 | -
MNXR3047_i: ATP:L-homoserine O-phosphotransferase | H(+) + O-phosphonato-L-homoserine(2-) + ADP <-> ATP + L-homoserine zwitterion | intracellular | 2.7.1.39 | thrB | -
MNXR3045_i: L-homoserine:NADP+ oxidoreductase | H(+) + L-aspartate 4-semialdehyde + NADPH <-> L-homoserine zwitterion + NADP(+) | intracellular | 1.1.1.3 | LIN_RS13925 | -
MNXR4184_i: 3-Phospho-D-glycerate:NAD+ 2-oxidoreductase | H(+) + NADH(2-) + 3-phospho-hydroxypyruvate <-> 3-phospho-D-glycerate + NAD(+) | intracellular | 1.1.1.95 | LIN_RS15305 | -
MNXR4195_i: 2-Phospho-D-glycerate 2,3-phosphomutase | 3-phospho-D-glycerate <-> 2-phospho-D-glycerate | intracellular | 5.4.2.1, 5.4.2.4 | LIN_RS01560 or LIN_RS02680 or LIN_RS02920 or LIN_RS02925 or LIN_RS04645 or LIN_RS06165 or gpmA or gpmI | -
MNXR2756_i: ATP:(R)-glycerate 3-phosphotransferase | H(+) + 3-phospho-D-glycerate + ADP <-> D-glycerate + ATP | intracellular | 2.7.1.31 | LIN_RS15345 | -
MNXR2572_i: dihydrolipoylprotein:NAD+ oxidoreductase | H(+) + NADH(2-) + lipoylprotein <-> dihydrolipoylprotein + NAD(+) | intracellular | 1.8.1.4 | lpdA or lpdA | -
MNXR55550_i: S-aminomethyldihydrolipoylprotein:(6S)-tetrahydrofolate aminomethyltransferase (ammonia-forming) | NH4(+) + dihydrolipoylprotein + (6R)-5,10-methylenetetrahydrofolate <-> (6S)-5,6,7,8-tetrahydrofolate + S(8)-aminomethyldihydrolipoylprotein | intracellular | 2.1.2.10 | gcvT or glyA | -
MNXR55549_i: glycine:lipoylprotein oxidoreductase (decarboxylating and acceptor-aminomethylating) | CO(2) + S(8)-aminomethyldihydrolipoylprotein <-> glycine + lipoylprotein | intracellular | 1.4.4.2 | gcvPA or gcvPB | -
MNXR2619_i: 5,10-Methylenetetrahydrofolate:glycine hydroxymethyltransferase | (6R)-5,10-methylenetetrahydrofolate + H2O + glycine <-> L-serine + (6S)-5,6,7,8-tetrahydrofolate | intracellular | 2.1.2.1 | glyA or gcvT | -
MNXR4812_i: L-serine ammonia-lyase | NH4(+) + pyruvate <-> L-serine | intracellular | 4.2.1.13, 4.3.1.15, 4.3.1.17, 4.3.1.19 | sdaAA or sdaAB or ilvA | -
MNXR5139_i: L-serine hydro-lyase [adding 1-C-(indol-3-yl)glycerol 3-phosphate; L-tryptophan and glyceraldehyde-3-phosphate-forming] | H2O + D-glyceraldehyde 3-phosphate + L-tryptophan zwitterion <-> L-serine + (1S,2R)-1-C-(indol-3-yl)glycerol 3-phosphate(2-) | intracellular | 4.2.1.20 | trpA or trpB | -
MNXR5465_i: L-Serine:glyoxylate aminotransferase | L-serine + glyoxylate <-> glycine + 3-hydroxypyruvate | intracellular | 2.6.1.45 | glyA | -
MNXR32268_i: 3-Phosphoserine:2-oxoglutarate aminotransferase | 2-oxoglutarate + O-phospho-L-serine <-> 3-phospho-hydroxypyruvate + L-glutamate | intracellular | 2.6.1.52 | serC | -
MNXR5058_i: L-threonine ammonia-lyase (2-oxobutanoate-forming) | NH4(+) + 2-oxobutanoate <-> L-threonine zwitterion | intracellular | 4.3.1.19 | ilvA | -
MNXR5064_i: O-phospho-L-homoserine phosphate-lyase (adding water;L-threonine-forming) | O-phosphonato-L-homoserine(2-) + H2O <-> L-threonine zwitterion + phosphate | intracellular | 4.2.3.1, 4.2.99.2 | thrC | -
MNXR949_i: Trimethylaminoacetate:L-homosysteine S-methyltransferase | homocysteine zwitterion + betaine <-> N,N-dimethylglycine zwitterion + L-methionine zwitterion | intracellular | 2.1.1.5 | LIN_RS09095 or metE | -

Genes: LIN_RS01560, LIN_RS02680, LIN_RS02920, LIN_RS02925, LIN_RS04645, LIN_RS06165, gpmA, gpmI, LIN_RS15345, LIN_RS15305, LIN_RS06110, dapG, LIN_RS12800, serC, glyA, gcvT, ilvA, thrC, LIN_RS07525, sdaAA, sdaAB, thrB, gcvPA, gcvPB, LIN_RS13925, lpdA, trpA, trpB, LIN_RS09095, metE